Organism: Cladophialophora yegresii CBS 114405. Proteins placed by automatic annotation (unreviewed entries).

Member: tetrahydrofolate synthase (EC 6.3.2.17). Genes: A1O7_01523 (W9WB56), A1O7_01873 (W9WBN2)
  (6S)-5,6,7,8-tetrahydrofolyl-(gamma-L-Glu)(n) + L-glutamate + ATP = (6S)-5,6,7,8-tetrahydrofolyl-(gamma-L-Glu)(n+1) + ADP + phosphate + H(+) [RHEA:10580]
Other members. Genes: A1O7_05985 (W9VSM2)

Pathway: tetrahydrofolylpolyglutamate biosynthesis (cofactor biosynthesis) in Cladophialophora yegresii CBS 114405.
